Complex: Predicted complex IFI44-IFNA21
Organism: Homo sapiens
Complex Portal accession: CPX-19334

Components:
IFNA21 (Interferon alpha-21, UniProt P01568)
IFI44 (Interferon-induced protein 44, UniProt Q8TCB0)

hu.MAP: huMAP3_03934.1
Evidence: machine learning method evidence used in automatic assertion (ECO:0008004)